Organism: Phoenix dactylifera

Inferred computationally, by protein orthology, from the curated rice pathway; names of forms and residue numbers follow that pathway's proteins.

Steps, following the curated links (steps without a link are placed after those that make their inputs):

1. Carotene 7,8-desaturase
Reaction: O2 + hydrogen donor + neurosporene => hydrogen acceptor + trans-lycopene + H2O
Compartment: plastid stroma
Catalysed by: PDK_30s686351g002, 9,9'-di-cis-zeta-carotene desaturase activity (EC 1.3.5.6)
Where:
  trans-lycopene = lycopene
Next: step 2

2. trans-lycopene->gamma-carotene
Reaction: trans-lycopene => gamma-carotene
Compartment: plastid stroma
Catalysed by: PDK_30s1066541g001
Next: step 3

3. gamma-carotene->beta-carotene
Reaction: gamma-carotene => beta-carotene
Compartment: plastid stroma
Catalysed by: PDK_30s1066541g001

4. zeaxanthin+NAD(P)H+H++O2->antheraxanthin+NAD(P)++H2O
Reaction: zeaxanthin + NAD(P)H + O2 + H+ => antheraxanthin + NAD(P)+ + H2O
Compartment: plastid stroma
Where:
  NAD(P)H = any of NADH, NADPH
  NAD(P)+ = any of NAD+, NADP+
Next: step 5

5. antheraxanthin+NAD(P)H+H++O2->violaxanthin+NAD(P)++H2O
Reaction: antheraxanthin + NAD(P)H + O2 + H+ => violaxanthin + NAD(P)+ + H2O
Compartment: plastid stroma
Catalysed by: PDK_30s697591g001, zeaxanthin epoxidase activity (EC 1.14.15.21)
Where:
  violaxanthin = all-trans-violaxanthin
Next: step 6

6. violaxanthin+L-ascorbate->antheraxanthin+L-dehydro-ascorbate+H2O
Reaction: violaxanthin + L-ascorbate => antheraxanthin + L-dehydro-ascorbate + H2O
Compartment: plastid stroma
Catalysed by: Violaxanthin de-epoxidase [cytosol], violaxanthin de-epoxidase activity (EC 1.23.5.1)
Where:
  Violaxanthin de-epoxidase = any of PDK_30s1146471g002, PDK_30s711821g001
Next: step 5

7. delta-carotene->alpha-carotene
Reaction: delta-carotene => alpha-carotene
Compartment: plastid stroma
Catalysed by: PDK_30s1066541g001

8. zeinoxanthin+NADPH+O2->lutein+NADP++H2O
Reaction: zeinoxanthin + O2 + NADPH => lutein + H2O + NADP+
Compartment: plastid stroma
Catalysed by: Homologues of epsilon hydroxylase (LOC_OS10G39930.1)
Where:
  Homologues of epsilon hydroxylase (LOC_OS10G39930.1) = any of PDK_30s729041g002, PDK_30s940241g003

Participating genes (7): PDK_30s1066541g001, PDK_30s1146471g002, PDK_30s686351g002, PDK_30s697591g001, PDK_30s711821g001, PDK_30s729041g002, PDK_30s940241g003

These steps make up the pathway: Carotenoid biosynthesis
Plant Reactome R-PDA-1119449; GO: carotenoid biosynthetic process (GO:0016117)

Part of: Secondary metabolism